Path2Models BMID000000141184: Thiamine metabolism
Organism: Hyphomicrobium sp. (strain MC1)
11 reactions and 19 genes.
The model assigns no subsystems; reactions are grouped by the KEGG pathway of their KEGG reaction, so a group may be only a fragment of its pathway. Arrows are two-way because the pipeline did not curate directions.

1. glycine oxidase, EC 1.4.3.19
   2-iminoacetate <-> glycine  (intracellular)
   Genes: HYPMC_0729

2. L-cysteine:[ThiI] sulfurtransferase, EC 2.8.1.7
   L-cysteine zwitterion + [Enzyme]-cysteine <-> L-alanine zwitterion + [Enzyme]-S-sulfanylcysteine  (intracellular)
   Genes: HYPMC_0146 or HYPMC_1094 or HYPMC_1098 or HYPMC_3669 or HYPMC_3690

3. ATP:4-amino-2-methyl-5-phosphomethylpyrimidine phosphotransferase, EC 2.7.4.7
   2-Methyl-4-amino-5-hydroxymethylpyrimidine diphosphate + ADP <-> ATP + 4-amino-2-methyl-5-phosphonatomethylpyrimidine(2-)  (intracellular)
   Genes: HYPMC_1905 or MetaCyc_GJ7O_1906_MONOMER

4. ATP:4-amino-5-hydroxymethyl-2-methylpyrimidine 5-phosphotransferase, EC 2.7.1.49
   H(+) + ADP + 4-amino-2-methyl-5-phosphonatomethylpyrimidine(2-) <-> ATP + 4-amino-5-hydroxymethyl-2-methylpyrimidine  (intracellular)
   Genes: HYPMC_1905 or MetaCyc_GJ7O_1906_MONOMER

5. R03472
   4-amino-5-hydroxymethyl-2-methylpyrimidine <-> 5-amino-1-(5-phosphonato-D-ribosyl)imidazol-3-ium  (intracellular)
   Genes: HYPMC_1062

6. 2-methyl-4-amino-5-hydroxymethylpyrimidine-diphosphate:4-methyl-5-(2-phosphoethyl)-thiazole 2-methyl-4-aminopyridine-5-methenyltransferase, EC 2.5.1.3
   H(+) + 2-Methyl-4-amino-5-hydroxymethylpyrimidine diphosphate + 4-methyl-5-(2-phosphonatooxyethyl)thiazole(2-) <-> diphosphate(3-) + thiamine(1+) monophosphate(2-)  (intracellular)
   Genes: HYPMC_0734 or HYPMC_0992 or MetaCyc_GJ7O_994_MONOMER or MetaCyc_GJ7O_731_MONOMER

7. ATP:thiamin-phosphate phosphotransferase, EC 2.7.4.16
   ATP + thiamine(1+) monophosphate(2-) <-> ADP + Thiamine diphosphate  (intracellular)
   Genes: HYPMC_2767 or MetaCyc_GJ7O_2775_MONOMER

8. Thiamin diphosphate phosphohydrolase, EC 3.6.1.15
   H2O + Thiamine diphosphate <-> H(+) + thiamine(1+) monophosphate(2-) + phosphate  (intracellular)
   Genes: HYPMC_2767

9. 1-Deoxy-D-xylulose-5-phosphate pyruvate-lyase (carboxylating), EC 2.2.1.7
   H(+) + pyruvate + D-glyceraldehyde 3-phosphate <-> CO(2) + 1-deoxy-D-xylulose 5-phosphate(2-)  (intracellular)
   Genes: HYPMC_2954 or HYPMC_3761 or MetaCyc_GJ7O_2967_MONOMER or MetaCyc_GJ7O_3769_MONOMER

10. ATP:4-methyl-5-(2-hydroxyethyl)-thiazole 2-phosphotransferase, EC 2.7.1.50
   H(+) + ADP + 4-methyl-5-(2-phosphonatooxyethyl)thiazole(2-) <-> ATP + 5-(2-hydroxyethyl)-4-methylthiazole  (intracellular)
   Genes: MetaCyc_GJ7O_731_MONOMER

11. 2-(2-carboxy-4-methylthiazol-5-yl)ethyl phosphate isomerase, EC 5.3.99.10
   2-(2-carboxy-4-methylthiazol-5-yl)ethyl phosphate <-> (R,Z)- 2-(2-carboxy-4-methylthiazol-5(2H)-ylidene)ethyl phosphate  (intracellular)
   Genes: MetaCyc_GJ7O_731_MONOMER